L-cysteine biosynthesis in Alginatibacterium sediminis

Class: Amino-acid biosynthesis. Proteins placed by automatic annotation (unreviewed entries).

Sub-pathway: L-cysteine from L-serine
Step 1 of 2: serine O-acetyltransferase (EC 2.3.1.30). Genes: DBZ36_18855 (A0A420E6R7)
  L-serine + acetyl-CoA = O-acetyl-L-serine + CoA [RHEA:24560]
Step 2 of 2: cysteine synthase (EC 2.5.1.47). Genes: cysM (DBZ36_15450, A0A420E8M8), cysK (DBZ36_12580, A0A420EBK7)
  O-acetyl-L-serine + hydrogen sulfide = L-cysteine + acetate [RHEA:14829]
